Ribosome biogenesis in eukaryotes - Prosopis cineraria
KEGG pathway pcin03008
Organism: Prosopis cineraria (Eukaryotes > Plants > Eudicots > Pea family)
The steps and any description are KEGG's general ones. This genome's genes are matched to them by orthology.
Class: Genetic Information Processing > Translation

Ribosomes are the cellular factories responsible for making proteins. In eukaryotes, ribosome biogenesis involves the production and correct assembly of four rRNAs and about 80 ribosomal proteins. It requires hundreds of factors not present in the mature particle. In the absence of these proteins, ribosome biogenesis is stalled and cell growth is terminated even under optimal growth conditions. The primary pre-rRNA transcript is assembled into the 90S pre-ribosome, which contains both 40S and 60S assembly factors. Within this complex, the pre-rRNA is cleaved. pre-60S ribosomes are subjected to several sequential processing steps in the nucleoplasm involving numerous assembly intermediates before it is exported to the cytoplasm and matured into the 60S ribosomal subunit. The pre-40S ribosome is matured to the small ribosomal subunit in the cytoplasm by cleavage.

Genes:
  129323136: casein kinase II subunit beta-1-like [K03115]
  129311947: casein kinase II subunit beta-1-like isoform X1 [K03115]
  129322103: casein kinase II subunit alpha-2-like [K03097; EC 2.7.11.1]
  129311039: casein kinase II subunit alpha-2 [K03097; EC 2.7.11.1]
  129311111: casein kinase II subunit alpha-like [K03097; EC 2.7.11.1]
  129322255: uncharacterized protein LOC129322255 [K14544]
  129291360: uncharacterized protein LOC129291360 isoform X1 [K14546]
  129292643: U3 small nucleolar RNA-associated protein 5-like [K14546]
  129295946: U3 small nucleolar RNA-associated protein 5-like [K14546]
  129303744: LOW QUALITY PROTEIN: WD repeat-containing protein PCN-like [K14548]
  129304224: protein SLOW WALKER 1 isoform X1 [K14549]
  129312335: uncharacterized protein At3g06530 isoform X1 [K14550]
  129308772: uncharacterized protein LOC129308772 isoform X1 [K14552]
  129305503: LOW QUALITY PROTEIN: U3 small nucleolar RNA-associated protein 18 homolog [K14553]
  129304574: uncharacterized protein LOC129304574 [K14554]
  129309703: protein TORMOZ EMBRYO DEFECTIVE [K14555]
  129317543: uncharacterized protein LOC129317543 isoform X1 [K14556]
  129284919: uncharacterized protein LOC129284919 [K14557]
  129295146: periodic tryptophan protein 2-like [K14558]
  129316399: periodic tryptophan protein 2-like [K14558]
  129320990: M phase phosphoprotein 10 [K14559]
  129299326: uncharacterized protein LOC129299326 [K14560]
  129301553: uncharacterized protein LOC129301553 [K14560]
  129302563: uncharacterized protein LOC129302563 [K14560]
  129318853: uncharacterized protein LOC129318853 [K14561]
  129292556: rRNA 2'-O-methyltransferase fibrillarin 2-like [K14563; EC 2.1.1.-]
  129319517: nucleolar protein 56-like [K14564]
  129309222: nucleolar protein 56-like [K14564]
  129292375: probable nucleolar protein 5-1 [K14565]
  129315215: probable nucleolar protein 5-2 [K14565]
  129320537: uncharacterized protein LOC129320537 [K12845]
  129306397: H/ACA ribonucleoprotein complex subunit 4 [K11131; EC 5.4.99.-]
  129320581: LOW QUALITY PROTEIN: H/ACA ribonucleoprotein complex subunit 2-like protein [K11129]
  129305761: putative H/ACA ribonucleoprotein complex subunit 1-like protein 1 [K11128]
  129322855: H/ACA ribonucleoprotein complex subunit 3-like protein [K11130]
  129303996: H/ACA ribonucleoprotein complex subunit 3-like protein [K11130]
  129291759: uncharacterized protein LOC129291759 [K14566]
  129287974: uncharacterized protein LOC129287974 [K14566]
  129321389: uncharacterized protein C57A7.06 [K14567]
  129306350: uncharacterized protein LOC129306350 isoform X1 [K14568; EC 2.1.1.260]
  129307213: uncharacterized protein LOC129307213 [K14568; EC 2.1.1.260]
  129307220: uncharacterized protein LOC129307220 [K14568; EC 2.1.1.260]
  129296662: uncharacterized protein LOC129296662 [K14568; EC 2.1.1.260]
  129300104: LOW QUALITY PROTEIN: ribosomal RNA small subunit methyltransferase NEP1-like [K14568; EC 2.1.1.260]
  129313179: ribosome biogenesis protein bms1 [K14569]
  129308500: RNA cytidine acetyltransferase 1 [K14521; EC 2.3.1.-]
  129301306: probable RNA 3'-terminal phosphate cyclase-like protein isoform X1 [K11108]
  129314615: probable RNA 3'-terminal phosphate cyclase-like protein isoform X1 [K11108]
  129315838: probable RNA 3'-terminal phosphate cyclase-like protein isoform X1 [K11108]
  129305300: ribonucleases P/MRP protein subunit POP1 [K01164; EC 3.1.26.5]
  129315732: ribonuclease MRP protein subunit POP4 isoform X1 [K03538; EC 3.1.26.5]
  129294176: probable ribonuclease P/MRP protein subunit POP5 [K03537; EC 3.1.26.5]
  129304428: protein GAMETOPHYTE DEFECTIVE 1 [K03539; EC 3.1.26.5]
  129294344: small RNA degrading nuclease 5 isoform X1 [K14570; EC 3.1.-.-]
  129310640: small RNA degrading nuclease 3-like isoform X1 [K14570; EC 3.1.-.-]
  129302057: oligoribonuclease isoform X1 [K13288; EC 3.1.-.-]
  129317814: 5'-3' exoribonuclease 3 isoform X1 [K12619; EC 3.1.13.-]
  129291848: uncharacterized protein LOC129291848 isoform X1 [K06943]
  129314312: nucleolar GTP-binding protein 1-like [K06943]
  129316141: nuclear/nucleolar GTPase 2 [K14537]
  129289948: guanine nucleotide-binding protein-like NSN1 isoform X1 [K14538]
  129320521: cell division control protein 48 homolog C-like isoform X1 [K14571]
  129300416: cell division control protein 48 homolog C-like isoform X1 [K14571]
  129288465: LOW QUALITY PROTEIN: midasin [K14572]
  129285986: LOW QUALITY PROTEIN: uncharacterized protein LOC129285986 [K14573]
  129317677: RNA-binding NOB1-like protein [K11883]
  129301271: LOW QUALITY PROTEIN: RNA-binding NOB1-like protein [K11883]
  129294645: GTP-binding nuclear protein Ran1A [K07936]
  129300613: GTP-binding nuclear protein Ran1A-like [K07936]
  129313125: protein EXPORTIN 1A isoform X1 [K14290]
  129298001: uncharacterized protein LOC129298001 [K07562]
  129298723: uncharacterized protein LOC129298723 [K07562]
  129289760: uncharacterized protein LOC129289760 [K07562]
  129289763: uncharacterized protein LOC129289763 [K07562]
  129306095: eukaryotic translation initiation factor 6-2-like [K03264]
  129303066: eukaryotic translation initiation factor 6-2 [K03264]
  129302117: uncharacterized protein LOC129302117 [K14574]
  129303618: uncharacterized protein LOC129303618 [K14536; EC 3.6.5.-]
  129314487: GTPase LSG1-2 [K14539; EC 3.6.1.-]
  129303309: adenylate kinase isoenzyme 6 homolog isoform X1 [K18532; EC 2.7.4.3]
  129290961: uncharacterized protein LOC129290961 [K07178; EC 2.7.11.1]
  129298621: serine/threonine-protein kinase rio2 [K07179; EC 2.7.11.1]
  129296178: 18S ribosomal RNA [K01979]
  129296183: 28S ribosomal RNA [K01982]
  129304314: small nucleolar RNA U3 [K14483]
